Siroheme biosynthesis in Geodermatophilus obscurus DSM 43160

Class: Porphyrin-containing compound metabolism. Proteins placed by automatic annotation (unreviewed entries).

Sub-pathway: sirohydrochlorin from precorrin-2
Step 1 of 1: precorrin-2 dehydrogenase (EC 1.3.1.76). Genes: Gobs_0536 (D2S6A0)
  precorrin-2 + NAD(+) = sirohydrochlorin + NADH + 2 H(+) [RHEA:15613]
